Ligand: Il25
Organism: Rattus norvegicus

Receptors in cell-cell communication lists:
1. Il17ra: listed by ConnectomeDB2025; inferred from the human pair; PMID 11058597
2. Il17rb: listed by ConnectomeDB2025; inferred from the human pair; PMID 11058597